Glycerophospholipid metabolism in Desmospora activa DSM 45169

Class: Membrane lipid metabolism. Proteins placed by automatic annotation (unreviewed entries).

Member: glycerol-3-phosphate dehydrogenase [NAD(P)(+)] (EC 1.1.1.94); glycerol-3-phosphate dehydrogenase (NAD(+)) (EC 1.1.1.8). Genes: gpsA (C8J48_1255, A0A2T4Z9U8)
  sn-glycerol 3-phosphate + NAD(+) = dihydroxyacetone phosphate + NADH + H(+) [RHEA:11092]
  sn-glycerol 3-phosphate + NADP(+) = dihydroxyacetone phosphate + NADPH + H(+) [RHEA:11096]
Member: heptaprenylglyceryl phosphate synthase (EC 2.5.1.n9). Genes: pcrB (C8J48_0038, A0A2T4Z6I3)
  sn-glycerol 1-phosphate + all-trans-heptaprenyl diphosphate = 3-heptaprenyl-sn-glycero-1-phosphate + diphosphate [RHEA:33495]
